Acylcarnitine Dodeca-2,9-dienedioylcarnitine (SMP0124050, PW125506)

Organism: Homo sapiens
Category: Metabolic

Description
Dodeca-2,9-dienedioylcarnitine is an acylcarnitine. The general role of acylcarnitines is to transport acyl-groups, organic acids and fatty acids, from the cytoplasm into the mitochondria so that they can be broken down to produce energy. As part of this process, dodeca-2,9-dienedioic acid is first transported into the cell via the long-chain fatty acid transport protein 1 (FATP1). Once inside the cell it undergoes a reaction to form an acyl-CoA derivative called dodeca-2,9-dienedioyl-CoA. This reaction is facilitated by the long-chain fatty-acid CoA ligase 1 protein, which adds a CoA moiety to appropriate acyl groups. Many acyl-CoA groups will then further react with other zwitterionic compounds such as carnitine (to form acylcarnitines) and amino acids (to form acyl amides). The carnitine needed to form acylcarnitines inside the cell is transported into the cell by the organic cation/carnitine transporter 2. In forming an acylcarnitine derivative, dodeca-2,9-dienedioyl-CoA reacts with L-carnitine to form dodeca-2,9-dienedioylcarnitine. This reaction is catalyzed by carnitine O-palmitoyltransferase. This enzyme resides in the mitochondrial outer membrane. While this reaction takes place, the dodeca-2,9-dienedioylcarnitine is moved into the mitochondrial intermembrane space. Following the reaction, the newly synthesized acylcarnitine is transported into the mitochondrial matrix by a mitochondrial carnitine/acylcarnitine carrier protein found in the mitochondrial inner membrane. Once in the matrix, dodeca-2,9-dienedioylcarnitine can react with the carnitine O-palmitoyltransferase 2 enzyme found in the mitochondrial inner membrane to once again form dodeca-2,9-dienedioyl-CoA and L-carnitine. Dodeca-2,9-dienedioyl-CoA then enters into the mitochondrial beta-oxidation pathway to form aceytl-CoA. Acetyl-CoA can go on to enter the TCA cycle, or it can react with L-carnitine to form L-acetylcarnitine in a reaction catalyzed by Carnitine O-acetyltransferase. This reaction can occur in both directions, and L-acetylcarnitine and CoA can react to form acetyl-CoA and L-carnitine in certain circumstances. Finally, acetyl-CoA in the cytosol can be catalyzed by acetyl-CoA carboxylase 1 to form malonyl-CoA, which inhibits the action of carnitine O-palmitoyltransferase 1, thereby preventing dodeca-2,9-dienedioylcarnitine from forming and thereby preventing it from being transported into the mitochondria.

Reactions among these elements
1. Malonyl-CoA => Acetyl-CoA + Carbon dioxide; enzyme: Malonyl-CoA decarboxylase, mitochondrial (MLYCD)
2. Acetyl-CoA + L-Carnitine <=> L-Acetylcarnitine + Coenzyme A; enzyme: Carnitine O-acetyltransferase (CRAT)
3. L-Acetylcarnitine + L-Carnitine => Acetyl-CoA + Coenzyme A; enzyme: Carnitine O-acetyltransferase (CRAT)
4. Acetyl-CoA => Malonyl-CoA; enzyme: Acetyl-CoA carboxylase 1 (ACACA)

Proteins
Carnitine O-palmitoyltransferase 1, liver isoform (CPT1A, P50416); Long-chain fatty acid transport protein 1 (SLC27A1, Q6PCB7); Mitochondrial carnitine/acylcarnitine carrier protein (SLC25A20, O43772); Long-chain-fatty-acid--CoA ligase 1 (ACSL1, P33121); Acetyl-CoA carboxylase 1 (ACACA, Q13085); Malonyl-CoA decarboxylase, mitochondrial (MLYCD, O95822); Carnitine O-palmitoyltransferase 2, mitochondrial (CPT2, P23786); Carnitine O-acetyltransferase (CRAT, P43155); Transporter

Genes in the diagram
SLC22A5

Compounds and other labels in the diagram
Acetyl-CoA; Adenosine monophosphate; Adenosine triphosphate; Biotin; Carbon dioxide; Coenzyme A; Fatty Acids; L-Acetylcarnitine; L-Carnitine; Magnesium; Malonyl-CoA; Manganese; Pyrophosphate

References
PMID 1607358, PMID 8584017, PMID 14702039, PMID 12189492, PMID 7892212